Pathway: Viral life cycle - HIV-1 - Flavobacterium crocinum
KEGG pathway fcr03250
Organism: Flavobacterium crocinum (Prokaryotes > Bacteria > Bacteroidota > Flavobacterium)
Genes are placed on KEGG's reference pathway by orthology. The organism may not use every step.
Class: Genetic Information Processing > Information processing in viruses

Genes:
- HYN56_12120: peptidylprolyl isomerase [K03767; EC 5.2.1.8]
- HYN56_12905: peptidylprolyl isomerase [K03767; EC 5.2.1.8]
